Organism: Solanum tuberosum
Source: PlantRegMap
Method: promoter scan with the factor's binding motif, no further support

Genes with the motif in their promoter (915):
GBSS LSM4 PGSC0003DMG400000077 PGSC0003DMG400000133 PGSC0003DMG400000151 PGSC0003DMG400000156 PGSC0003DMG400000298 PGSC0003DMG400000328 PGSC0003DMG400000356 PGSC0003DMG400000545 PGSC0003DMG400000551 PGSC0003DMG400000677 PGSC0003DMG400000759 PGSC0003DMG400000840 PGSC0003DMG400000904 PGSC0003DMG400000957 PGSC0003DMG400000960 PGSC0003DMG400001011 PGSC0003DMG400001048 PGSC0003DMG400001065 PGSC0003DMG400001090 PGSC0003DMG400001150 PGSC0003DMG400001368 PGSC0003DMG400001428 PGSC0003DMG400001436
PGSC0003DMG400001449 PGSC0003DMG400001535 PGSC0003DMG400001550 PGSC0003DMG400001560 PGSC0003DMG400001615 PGSC0003DMG400001644 PGSC0003DMG400001789 PGSC0003DMG400001887 PGSC0003DMG400001949 PGSC0003DMG400002127 PGSC0003DMG400002222 PGSC0003DMG400002310 PGSC0003DMG400002315 PGSC0003DMG400002406 PGSC0003DMG400002426 PGSC0003DMG400002492 PGSC0003DMG400002527 PGSC0003DMG400002539 PGSC0003DMG400002596 PGSC0003DMG400002787 PGSC0003DMG400002860 PGSC0003DMG400003007 PGSC0003DMG400003198 PGSC0003DMG400003260 PGSC0003DMG400003262
PGSC0003DMG400003309 PGSC0003DMG400003383 PGSC0003DMG400003554 PGSC0003DMG400003751 PGSC0003DMG400003760 PGSC0003DMG400003790 PGSC0003DMG400003803 PGSC0003DMG400003965 PGSC0003DMG400003976 PGSC0003DMG400004058 PGSC0003DMG400004151 PGSC0003DMG400004202 PGSC0003DMG400004264 PGSC0003DMG400004266 PGSC0003DMG400004288 PGSC0003DMG400004366 PGSC0003DMG400004417 PGSC0003DMG400004492 PGSC0003DMG400004653 PGSC0003DMG400004842 PGSC0003DMG400004875 PGSC0003DMG400004885 PGSC0003DMG400004998 PGSC0003DMG400005260 PGSC0003DMG400005354
PGSC0003DMG400005667 PGSC0003DMG400005807 PGSC0003DMG400006028 PGSC0003DMG400006032 PGSC0003DMG400006150 PGSC0003DMG400006214 PGSC0003DMG400006248 PGSC0003DMG400006395 PGSC0003DMG400006499 PGSC0003DMG400006630 PGSC0003DMG400006643 PGSC0003DMG400006728 PGSC0003DMG400006820 PGSC0003DMG400006856 PGSC0003DMG400006957 PGSC0003DMG400006998 PGSC0003DMG400007084 PGSC0003DMG400007094 PGSC0003DMG400007169 PGSC0003DMG400007222 PGSC0003DMG400007262 PGSC0003DMG400007301 PGSC0003DMG400007416 PGSC0003DMG400007561 PGSC0003DMG400007590
PGSC0003DMG400007859 PGSC0003DMG400007915 PGSC0003DMG400007979 PGSC0003DMG400008022 PGSC0003DMG400008088 PGSC0003DMG400008107 PGSC0003DMG400008168 PGSC0003DMG400008318 PGSC0003DMG400008484 PGSC0003DMG400008634 PGSC0003DMG400008691 PGSC0003DMG400008817 PGSC0003DMG400008847 PGSC0003DMG400008941 PGSC0003DMG400008969 PGSC0003DMG400008982 PGSC0003DMG400009002 PGSC0003DMG400009033 PGSC0003DMG400009072 PGSC0003DMG400009139 PGSC0003DMG400009163 PGSC0003DMG400009223 PGSC0003DMG400009257 PGSC0003DMG400009262 PGSC0003DMG400009276
PGSC0003DMG400009365 PGSC0003DMG400009530 PGSC0003DMG400009532 PGSC0003DMG400009681 PGSC0003DMG400009940 PGSC0003DMG400009987 PGSC0003DMG400010050 PGSC0003DMG400010085 PGSC0003DMG400010126 PGSC0003DMG400010166 PGSC0003DMG400010250 PGSC0003DMG400010362 PGSC0003DMG400010427 PGSC0003DMG400010518 PGSC0003DMG400010721 PGSC0003DMG400010779 PGSC0003DMG400010840 PGSC0003DMG400010880 PGSC0003DMG400010947 PGSC0003DMG400010986 PGSC0003DMG400011169 PGSC0003DMG400011221 PGSC0003DMG400011620 PGSC0003DMG400011777 PGSC0003DMG400011785
PGSC0003DMG400011786 PGSC0003DMG400011851 PGSC0003DMG400011902 PGSC0003DMG400011989 PGSC0003DMG400012224 PGSC0003DMG400012422 PGSC0003DMG400012524 PGSC0003DMG400012601 PGSC0003DMG400012628 PGSC0003DMG400012634 PGSC0003DMG400012681 PGSC0003DMG400012697 PGSC0003DMG400012752 PGSC0003DMG400012780 PGSC0003DMG400012820 PGSC0003DMG400012857 PGSC0003DMG400012953 PGSC0003DMG400013077 PGSC0003DMG400013098 PGSC0003DMG400013132 PGSC0003DMG400013212 PGSC0003DMG400013266 PGSC0003DMG400013379 PGSC0003DMG400013525 PGSC0003DMG400013549
PGSC0003DMG400013553 PGSC0003DMG400013614 PGSC0003DMG400013692 PGSC0003DMG400013753 PGSC0003DMG400013754 PGSC0003DMG400013912 PGSC0003DMG400014145 PGSC0003DMG400014392 PGSC0003DMG400014509 PGSC0003DMG400014561 PGSC0003DMG400014567 PGSC0003DMG400014571 PGSC0003DMG400014574 PGSC0003DMG400014596 PGSC0003DMG400014662 PGSC0003DMG400014871 PGSC0003DMG400014919 PGSC0003DMG400014930 PGSC0003DMG400015112 PGSC0003DMG400015220 PGSC0003DMG400015278 PGSC0003DMG400015331 PGSC0003DMG400015372 PGSC0003DMG400015474 PGSC0003DMG400015628
PGSC0003DMG400015681 PGSC0003DMG400015745 PGSC0003DMG400015856 PGSC0003DMG400015903 PGSC0003DMG400016132 PGSC0003DMG400016164 PGSC0003DMG400016220 PGSC0003DMG400016268 PGSC0003DMG400016287 PGSC0003DMG400016298 PGSC0003DMG400016347 PGSC0003DMG400016406 PGSC0003DMG400016420 PGSC0003DMG400016523 PGSC0003DMG400016651 PGSC0003DMG400016653 PGSC0003DMG400016654 PGSC0003DMG400016732 PGSC0003DMG400016786 PGSC0003DMG400017069 PGSC0003DMG400017105 PGSC0003DMG400017171 PGSC0003DMG400017314 PGSC0003DMG400017577 PGSC0003DMG400017673
PGSC0003DMG400017766 PGSC0003DMG400017865 PGSC0003DMG400018269 PGSC0003DMG400018276 PGSC0003DMG400018306 PGSC0003DMG400018307 PGSC0003DMG400018375 PGSC0003DMG400018377 PGSC0003DMG400018396 PGSC0003DMG400018433 PGSC0003DMG400018516 PGSC0003DMG400018525 PGSC0003DMG400018527 PGSC0003DMG400018570 PGSC0003DMG400018614 PGSC0003DMG400018653 PGSC0003DMG400018687 PGSC0003DMG400018714 PGSC0003DMG400018729 PGSC0003DMG400018788 PGSC0003DMG400018813 PGSC0003DMG400018949 PGSC0003DMG400019108 PGSC0003DMG400019125 PGSC0003DMG400019194
PGSC0003DMG400019203 PGSC0003DMG400019284 PGSC0003DMG400019346 PGSC0003DMG400019440 PGSC0003DMG400019667 PGSC0003DMG400019900 PGSC0003DMG400019956 PGSC0003DMG400020054 PGSC0003DMG400020125 PGSC0003DMG400020139 PGSC0003DMG400020241 PGSC0003DMG400020259 PGSC0003DMG400020261 PGSC0003DMG400020318 PGSC0003DMG400020401 PGSC0003DMG400020437 PGSC0003DMG400020476 PGSC0003DMG400020488 PGSC0003DMG400020491 PGSC0003DMG400020541 PGSC0003DMG400020542 PGSC0003DMG400020648 PGSC0003DMG400020741 PGSC0003DMG400020760 PGSC0003DMG400020785
PGSC0003DMG400020947 PGSC0003DMG400020972 PGSC0003DMG400021313 PGSC0003DMG400021400 PGSC0003DMG400021431 PGSC0003DMG400021442 PGSC0003DMG400021568 PGSC0003DMG400021663 PGSC0003DMG400021664 PGSC0003DMG400021797 PGSC0003DMG400021818 PGSC0003DMG400021825 PGSC0003DMG400021830 PGSC0003DMG400021849 PGSC0003DMG400021991 PGSC0003DMG400022049 PGSC0003DMG400022254 PGSC0003DMG400022344 PGSC0003DMG400022356 PGSC0003DMG400022376 PGSC0003DMG400022418 PGSC0003DMG400022488 PGSC0003DMG400022520 PGSC0003DMG400022523 PGSC0003DMG400022546
PGSC0003DMG400022547 PGSC0003DMG400022655 PGSC0003DMG400022695 PGSC0003DMG400022820 PGSC0003DMG400022887 PGSC0003DMG400022940 PGSC0003DMG400022960 PGSC0003DMG400023075 PGSC0003DMG400023085 PGSC0003DMG400023108 PGSC0003DMG400023181 PGSC0003DMG400023521 PGSC0003DMG400023632 PGSC0003DMG400023697 PGSC0003DMG400023801 PGSC0003DMG400023834 PGSC0003DMG400023843 PGSC0003DMG400023882 PGSC0003DMG400023895 PGSC0003DMG400023983 PGSC0003DMG400024208 PGSC0003DMG400024234 PGSC0003DMG400024240 PGSC0003DMG400024297 PGSC0003DMG400024365
PGSC0003DMG400024465 PGSC0003DMG400024554 PGSC0003DMG400024642 PGSC0003DMG400024655 PGSC0003DMG400024676 PGSC0003DMG400024780 PGSC0003DMG400024828 PGSC0003DMG400024898 PGSC0003DMG400024978 PGSC0003DMG400025030 PGSC0003DMG400025134 PGSC0003DMG400025173 PGSC0003DMG400025211 PGSC0003DMG400025253 PGSC0003DMG400025333 PGSC0003DMG400025371 PGSC0003DMG400025399 PGSC0003DMG400025407 PGSC0003DMG400025476 PGSC0003DMG400025622 PGSC0003DMG400025642 PGSC0003DMG400025746 PGSC0003DMG400025877 PGSC0003DMG400025882 PGSC0003DMG400025990
PGSC0003DMG400026059 PGSC0003DMG400026181 PGSC0003DMG400026335 PGSC0003DMG400026425 PGSC0003DMG400026455 PGSC0003DMG400026504 PGSC0003DMG400026538 PGSC0003DMG400026865 PGSC0003DMG400027024 PGSC0003DMG400027089 PGSC0003DMG400027130 PGSC0003DMG400027154 PGSC0003DMG400027178 PGSC0003DMG400027224 PGSC0003DMG400027317 PGSC0003DMG400027381 PGSC0003DMG400027428 PGSC0003DMG400027450 PGSC0003DMG400027457 PGSC0003DMG400027475 PGSC0003DMG400027543 PGSC0003DMG400027764 PGSC0003DMG400027778 PGSC0003DMG400027803 PGSC0003DMG400027809
PGSC0003DMG400027941 PGSC0003DMG400027950 PGSC0003DMG400028088 PGSC0003DMG400028240 PGSC0003DMG400028258 PGSC0003DMG400028378 PGSC0003DMG400028394 PGSC0003DMG400028405 PGSC0003DMG400028571 PGSC0003DMG400028575 PGSC0003DMG400028580 PGSC0003DMG400028610 PGSC0003DMG400028643 PGSC0003DMG400028669 PGSC0003DMG400028725 PGSC0003DMG400028728 PGSC0003DMG400028732 PGSC0003DMG400028946 PGSC0003DMG400029088 PGSC0003DMG400029149 PGSC0003DMG400029157 PGSC0003DMG400029169 PGSC0003DMG400029333 PGSC0003DMG400029450 PGSC0003DMG400029524
PGSC0003DMG400029579 PGSC0003DMG400029604 PGSC0003DMG400029633 PGSC0003DMG400029727 PGSC0003DMG400029793 PGSC0003DMG400029799 PGSC0003DMG400029820 PGSC0003DMG400029857 PGSC0003DMG400029863 PGSC0003DMG400029950 PGSC0003DMG400030020 PGSC0003DMG400030251 PGSC0003DMG400030261 PGSC0003DMG400030357 PGSC0003DMG400030373 PGSC0003DMG400030413 PGSC0003DMG400030422 PGSC0003DMG400030473 PGSC0003DMG400030542 PGSC0003DMG400030575 PGSC0003DMG400030593 PGSC0003DMG400030705 PGSC0003DMG400030720 PGSC0003DMG400030811 PGSC0003DMG400030852
PGSC0003DMG400030901 PGSC0003DMG400030993 PGSC0003DMG400031108 PGSC0003DMG400031137 PGSC0003DMG400031733 PGSC0003DMG400031834 PGSC0003DMG400031878 PGSC0003DMG400032277 PGSC0003DMG400033063 PGSC0003DMG400033885 PGSC0003DMG400034373 PGSC0003DMG400034383 PGSC0003DMG400034385 PGSC0003DMG400034427 PGSC0003DMG400034453 PGSC0003DMG400034461 PGSC0003DMG400034508 PGSC0003DMG400034520 PGSC0003DMG400034632 PGSC0003DMG400034664 PGSC0003DMG400034683 PGSC0003DMG400034686 PGSC0003DMG400034693 PGSC0003DMG400034696 PGSC0003DMG400034750
PGSC0003DMG400034764 PGSC0003DMG400034770 PGSC0003DMG400034774 PGSC0003DMG400034784 PGSC0003DMG400034822 PGSC0003DMG400034873 PGSC0003DMG400034881 PGSC0003DMG400034904 PGSC0003DMG400034918 PGSC0003DMG400034982 PGSC0003DMG400034985 PGSC0003DMG400035011 PGSC0003DMG400035053 PGSC0003DMG400035147 PGSC0003DMG400035162 PGSC0003DMG400035175 PGSC0003DMG400035195 PGSC0003DMG400035202 PGSC0003DMG400035205 PGSC0003DMG400035208 PGSC0003DMG400035244 PGSC0003DMG400035245 PGSC0003DMG400035295 PGSC0003DMG400035328 PGSC0003DMG400035349
PGSC0003DMG400035350 PGSC0003DMG400035372 PGSC0003DMG400035437 PGSC0003DMG400035475 PGSC0003DMG400035486 PGSC0003DMG400035510 PGSC0003DMG400035529 PGSC0003DMG400035531 PGSC0003DMG400035563 PGSC0003DMG400035600 PGSC0003DMG400035615 PGSC0003DMG400035658 PGSC0003DMG400035665 PGSC0003DMG400035674 PGSC0003DMG400035712 PGSC0003DMG400035730 PGSC0003DMG400035765 PGSC0003DMG400035809 PGSC0003DMG400035863 PGSC0003DMG400035873 PGSC0003DMG400035898 PGSC0003DMG400035904 PGSC0003DMG400035933 PGSC0003DMG400035971 PGSC0003DMG400035977
PGSC0003DMG400035982 PGSC0003DMG400036008 PGSC0003DMG400036033 PGSC0003DMG400036051 PGSC0003DMG400036080 PGSC0003DMG400036090 PGSC0003DMG400036113 PGSC0003DMG400036182 PGSC0003DMG400036210 PGSC0003DMG400036217 PGSC0003DMG400036231 PGSC0003DMG400036245 PGSC0003DMG400036306 PGSC0003DMG400036307 PGSC0003DMG400036352 PGSC0003DMG400036366 PGSC0003DMG400036452 PGSC0003DMG400036466 PGSC0003DMG400036482 PGSC0003DMG400036515 PGSC0003DMG400036676 PGSC0003DMG400036687 PGSC0003DMG400036700 PGSC0003DMG400036765 PGSC0003DMG400036766
PGSC0003DMG400036787 PGSC0003DMG400036792 PGSC0003DMG400036840 PGSC0003DMG400036913 PGSC0003DMG400036933 PGSC0003DMG400036978 PGSC0003DMG400037054 PGSC0003DMG400037068 PGSC0003DMG400037122 PGSC0003DMG400037126 PGSC0003DMG400037261 PGSC0003DMG400037272 PGSC0003DMG400037284 PGSC0003DMG400037289 PGSC0003DMG400037291 PGSC0003DMG400037309 PGSC0003DMG400037314 PGSC0003DMG400037337 PGSC0003DMG400037360 PGSC0003DMG400037370 PGSC0003DMG400037471 PGSC0003DMG400037539 PGSC0003DMG400037600 PGSC0003DMG400037654 PGSC0003DMG400037662
PGSC0003DMG400037685 PGSC0003DMG400037715 PGSC0003DMG400037762 PGSC0003DMG400037805 PGSC0003DMG400037822 PGSC0003DMG400037879 PGSC0003DMG400037913 PGSC0003DMG400037916 PGSC0003DMG400037925 PGSC0003DMG400037931 PGSC0003DMG400038061 PGSC0003DMG400038113 PGSC0003DMG400038119 PGSC0003DMG400038143 PGSC0003DMG400038164 PGSC0003DMG400038181 PGSC0003DMG400038199 PGSC0003DMG400038253 PGSC0003DMG400038276 PGSC0003DMG400038325 PGSC0003DMG400038368 PGSC0003DMG400038371 PGSC0003DMG400038383 PGSC0003DMG400038439 PGSC0003DMG400038453
PGSC0003DMG400038471 PGSC0003DMG400038474 PGSC0003DMG400038500 PGSC0003DMG400038519 PGSC0003DMG400038532 PGSC0003DMG400038555 PGSC0003DMG400038559 PGSC0003DMG400038632 PGSC0003DMG400038636 PGSC0003DMG400038656 PGSC0003DMG400038748 PGSC0003DMG400038764 PGSC0003DMG400038778 PGSC0003DMG400038816 PGSC0003DMG400038844 PGSC0003DMG400038860 PGSC0003DMG400038875 PGSC0003DMG400038928 PGSC0003DMG400039012 PGSC0003DMG400039024 PGSC0003DMG400039033 PGSC0003DMG400039062 PGSC0003DMG400039071 PGSC0003DMG400039181 PGSC0003DMG400039189
PGSC0003DMG400039195 PGSC0003DMG400039200 PGSC0003DMG400039215 PGSC0003DMG400039253 PGSC0003DMG400039254 PGSC0003DMG400039270 PGSC0003DMG400039309 PGSC0003DMG400039350 PGSC0003DMG400039388 PGSC0003DMG400039554 PGSC0003DMG400039581 PGSC0003DMG400039611 PGSC0003DMG400039615 PGSC0003DMG400039637 PGSC0003DMG400039662 PGSC0003DMG400039710 PGSC0003DMG400039731 PGSC0003DMG400039746 PGSC0003DMG400039778 PGSC0003DMG400039833 PGSC0003DMG400039954 PGSC0003DMG400040003 PGSC0003DMG400040032 PGSC0003DMG400040067 PGSC0003DMG400040134
PGSC0003DMG400040182 PGSC0003DMG400040212 PGSC0003DMG400040300 PGSC0003DMG400040338 PGSC0003DMG400040340 PGSC0003DMG400040360 PGSC0003DMG400040428 PGSC0003DMG400040477 PGSC0003DMG400040488 PGSC0003DMG400040499 PGSC0003DMG400040562 PGSC0003DMG400040592 PGSC0003DMG400040608 PGSC0003DMG400040697 PGSC0003DMG400040745 PGSC0003DMG400040785 PGSC0003DMG400040882 PGSC0003DMG400040910 PGSC0003DMG400040921 PGSC0003DMG400040940 PGSC0003DMG400040973 PGSC0003DMG400041044 PGSC0003DMG400041070 PGSC0003DMG400041098 PGSC0003DMG400041113
PGSC0003DMG400041143 PGSC0003DMG400041186 PGSC0003DMG400041193 PGSC0003DMG400041195 PGSC0003DMG400041202 PGSC0003DMG400041217 PGSC0003DMG400041233 PGSC0003DMG400041236 PGSC0003DMG400041318 PGSC0003DMG400041327 PGSC0003DMG400041349 PGSC0003DMG400041368 PGSC0003DMG400041421 PGSC0003DMG400041442 PGSC0003DMG400041482 PGSC0003DMG400041495 PGSC0003DMG400041566 PGSC0003DMG400041578 PGSC0003DMG400041637 PGSC0003DMG400041652 PGSC0003DMG400041706 PGSC0003DMG400041718 PGSC0003DMG400041779 PGSC0003DMG400041805 PGSC0003DMG400041814
PGSC0003DMG400041820 PGSC0003DMG400041828 PGSC0003DMG400041908 PGSC0003DMG400041944 PGSC0003DMG400041947 PGSC0003DMG400042110 PGSC0003DMG400042170 PGSC0003DMG400042279 PGSC0003DMG400042332 PGSC0003DMG400042373 PGSC0003DMG400042379 PGSC0003DMG400042436 PGSC0003DMG400042444 PGSC0003DMG400042492 PGSC0003DMG400042493 PGSC0003DMG400042511 PGSC0003DMG400042526 PGSC0003DMG400042534 PGSC0003DMG400042562 PGSC0003DMG400042672 PGSC0003DMG400042702 PGSC0003DMG400042777 PGSC0003DMG400042815 PGSC0003DMG400042846 PGSC0003DMG400042913
PGSC0003DMG400042923 PGSC0003DMG400043005 PGSC0003DMG400043044 PGSC0003DMG400043066 PGSC0003DMG400043096 PGSC0003DMG400043110 PGSC0003DMG400043124 PGSC0003DMG400043151 PGSC0003DMG400043242 PGSC0003DMG400043250 PGSC0003DMG400043277 PGSC0003DMG400043302 PGSC0003DMG400043425 PGSC0003DMG400043460 PGSC0003DMG400043477 PGSC0003DMG400043499 PGSC0003DMG400043543 PGSC0003DMG400043626 PGSC0003DMG400043638 PGSC0003DMG400043654 PGSC0003DMG400043694 PGSC0003DMG400043698 PGSC0003DMG400043736 PGSC0003DMG400043740 PGSC0003DMG400043777
PGSC0003DMG400043837 PGSC0003DMG400043906 PGSC0003DMG400043928 PGSC0003DMG400043953 PGSC0003DMG400043970 PGSC0003DMG400043972 PGSC0003DMG400043991 PGSC0003DMG400043996 PGSC0003DMG400044048 PGSC0003DMG400044149 PGSC0003DMG400044166 PGSC0003DMG400044186 PGSC0003DMG400044204 PGSC0003DMG400044249 PGSC0003DMG400044291 PGSC0003DMG400044317 PGSC0003DMG400044350 PGSC0003DMG400044358 PGSC0003DMG400044484 PGSC0003DMG400044548 PGSC0003DMG400044553 PGSC0003DMG400044560 PGSC0003DMG400044566 PGSC0003DMG400044590 PGSC0003DMG400044601
PGSC0003DMG400044606 PGSC0003DMG400044608 PGSC0003DMG400044637 PGSC0003DMG400044646 PGSC0003DMG400044676 PGSC0003DMG400044747 PGSC0003DMG400044786 PGSC0003DMG400044789 PGSC0003DMG400044804 PGSC0003DMG400044868 PGSC0003DMG400044877 PGSC0003DMG400044883 PGSC0003DMG400044889 PGSC0003DMG400044917 PGSC0003DMG400044921 PGSC0003DMG400044939 PGSC0003DMG400044960 PGSC0003DMG400045010 PGSC0003DMG400045011 PGSC0003DMG400045032 PGSC0003DMG400045065 PGSC0003DMG400045139 PGSC0003DMG400045265 PGSC0003DMG400045274 PGSC0003DMG400045278
PGSC0003DMG400045296 PGSC0003DMG400045310 PGSC0003DMG400045434 PGSC0003DMG400045460 PGSC0003DMG400045486 PGSC0003DMG400045535 PGSC0003DMG400045540 PGSC0003DMG400045555 PGSC0003DMG400045592 PGSC0003DMG400045597 PGSC0003DMG400045616 PGSC0003DMG400045648 PGSC0003DMG400045691 PGSC0003DMG400045771 PGSC0003DMG400045932 PGSC0003DMG400045946 PGSC0003DMG400045964 PGSC0003DMG400046034 PGSC0003DMG400046051 PGSC0003DMG400046088 PGSC0003DMG400046130 PGSC0003DMG400046131 PGSC0003DMG400046143 PGSC0003DMG400046195 PGSC0003DMG400046200
PGSC0003DMG400046206 PGSC0003DMG400046220 PGSC0003DMG400046257 PGSC0003DMG400046293 PGSC0003DMG400046346 PGSC0003DMG400046382 PGSC0003DMG400046392 PGSC0003DMG400046396 PGSC0003DMG400046397 PGSC0003DMG400046417 PGSC0003DMG400046422 PGSC0003DMG400046490 PGSC0003DMG400046544 PGSC0003DMG400046560 PGSC0003DMG400046571 PGSC0003DMG400046583 PGSC0003DMG400046648 PGSC0003DMG400046656 PGSC0003DMG400046660 PGSC0003DMG400046679 PGSC0003DMG400046712 PGSC0003DMG400046746 PGSC0003DMG400046879 PGSC0003DMG400046915 PGSC0003DMG400046924
PGSC0003DMG400047032 PGSC0003DMG400047040 PGSC0003DMG400047052 PGSC0003DMG400047056 PGSC0003DMG400047071 PGSC0003DMG400047096 PGSC0003DMG400047104 PGSC0003DMG400047115 PGSC0003DMG400047135 PGSC0003DMG400047189 PGSC0003DMG400047271 PGSC0003DMG400047275 PGSC0003DMG400047279 PGSC0003DMG400047311 PGSC0003DMG400047312 PGSC0003DMG400047334 PGSC0003DMG401000007 PGSC0003DMG401001984 PGSC0003DMG401002421 PGSC0003DMG401003479 PGSC0003DMG401004023 PGSC0003DMG401004219 PGSC0003DMG401004220 PGSC0003DMG401004867 PGSC0003DMG401006401
PGSC0003DMG401006664 PGSC0003DMG401006689 PGSC0003DMG401007101 PGSC0003DMG401007686 PGSC0003DMG401008987 PGSC0003DMG401009425 PGSC0003DMG401009490 PGSC0003DMG401010423 PGSC0003DMG401010686 PGSC0003DMG401012062 PGSC0003DMG401015074 PGSC0003DMG401017657 PGSC0003DMG401018810 PGSC0003DMG401020715 PGSC0003DMG401020784 PGSC0003DMG401021955 PGSC0003DMG401023186 PGSC0003DMG401023760 PGSC0003DMG401023844 PGSC0003DMG401024038 PGSC0003DMG401024510 PGSC0003DMG401024702 PGSC0003DMG401024737 PGSC0003DMG401026539 PGSC0003DMG401026733
PGSC0003DMG401028319 PGSC0003DMG401028328 PGSC0003DMG401028727 PGSC0003DMG401029949 PGSC0003DMG402000056 PGSC0003DMG402000528 PGSC0003DMG402000722 PGSC0003DMG402000895 PGSC0003DMG402001159 PGSC0003DMG402002349 PGSC0003DMG402002925 PGSC0003DMG402003620 PGSC0003DMG402003983 PGSC0003DMG402004392 PGSC0003DMG402005999 PGSC0003DMG402007414 PGSC0003DMG402007686 PGSC0003DMG402010423 PGSC0003DMG402011998 PGSC0003DMG402012456 PGSC0003DMG402013921 PGSC0003DMG402015259 PGSC0003DMG402017409 PGSC0003DMG402018646 PGSC0003DMG402021193
PGSC0003DMG402021841 PGSC0003DMG402021989 PGSC0003DMG402022455 PGSC0003DMG402022600 PGSC0003DMG402023118 PGSC0003DMG402023844 PGSC0003DMG402023845 PGSC0003DMG402024742 PGSC0003DMG402028565 PGSC0003DMG402029997 PGSC0003DMG402030716 PGSC0003DMG403019668 PGSC0003DMG403020585 PPS7 RSI1

Regulon: PGSC0003DMG400022738 targets
